Peptidoglycan biosynthesis in Hymenobacter coccineus

Class: Cell wall biogenesis. Proteins placed by automatic annotation (unreviewed entries).

Member: D-alanine--D-alanine ligase (EC 6.3.2.4). Genes: ddl (BEN49_01225, A0A1G1TDN8)
  2 D-alanine + ATP = D-alanyl-D-alanine + ADP + phosphate + H(+) [RHEA:11224]
Member: UDP-N-acetylmuramoyl-L-alanine--D-glutamate ligase (EC 6.3.2.9). Genes: murD (BEN49_01510, A0A1G1TDR8)
  UDP-N-acetyl-alpha-D-muramoyl-L-alanine + D-glutamate + ATP = UDP-N-acetyl-alpha-D-muramoyl-L-alanyl-D-glutamate + ADP + phosphate + H(+) [RHEA:16429]
Member: UDP-N-acetylglucosamine 1-carboxyvinyltransferase (EC 2.5.1.7). Genes: murA (BEN49_10095, A0A1G1TC79)
  phosphoenolpyruvate + UDP-N-acetyl-alpha-D-glucosamine = UDP-N-acetyl-3-O-(1-carboxyvinyl)-alpha-D-glucosamine + phosphate [RHEA:18681]
Member: UDP-N-acetylmuramate--L-alanine ligase (EC 6.3.2.8). Genes: BEN49_01495 (A0A1G1TDX4)
  UDP-N-acetyl-alpha-D-muramate + L-alanine + ATP = UDP-N-acetyl-alpha-D-muramoyl-L-alanine + ADP + phosphate + H(+) [RHEA:23372]
Member: peptidoglycan glycosyltransferase (EC 2.4.99.28). Genes: mtgA (BEN49_15470, A0A1G1SRW0)
  [GlcNAc-(1->4)-Mur2Ac(oyl-L-Ala-gamma-D-Glu-L-Lys-D-Ala-D-Ala)](n)-di-trans,octa-cis-undecaprenyl diphosphate + beta-D-GlcNAc-(1->4)-Mur2Ac(oyl-L-Ala-gamma-D-Glu-L-Lys-D-Ala-D-Ala)-di-trans,octa-cis-undecaprenyl diphosphate = [GlcNAc-(1->4)-Mur2Ac(oyl-L-Ala-gamma-D-Glu-L-Lys-D-Ala-D-Ala)](n+1)-di-trans,octa-cis-undecaprenyl diphosphate + di-trans,octa-cis-undecaprenyl diphosphate + H(+) [RHEA:23708]
Member: UDP-N-acetylmuramoyl-tripeptide--D-alanyl-D-alanine ligase (EC 6.3.2.10). Genes: murF (BEN49_04255, A0A1G1TLR7)
  D-alanyl-D-alanine + UDP-N-acetyl-alpha-D-muramoyl-L-alanyl-gamma-D-glutamyl-meso-2,6-diaminopimelate + ATP = UDP-N-acetyl-alpha-D-muramoyl-L-alanyl-gamma-D-glutamyl-meso-2,6-diaminopimeloyl-D-alanyl-D-alanine + ADP + phosphate + H(+) [RHEA:28374]
Member: phospho-N-acetylmuramoyl-pentapeptide-transferase (EC 2.7.8.13). Genes: mraY (BEN49_01515, A0A1G1TDS5)
  UDP-N-acetyl-alpha-D-muramoyl-L-alanyl-gamma-D-glutamyl-meso-2,6-diaminopimeloyl-D-alanyl-D-alanine + di-trans,octa-cis-undecaprenyl phosphate = di-trans,octa-cis-undecaprenyl diphospho-N-acetyl-alpha-D-muramoyl-L-alanyl-D-glutamyl-meso-2,6-diaminopimeloyl-D-alanyl-D-alanine + UMP [RHEA:28386]
Member: undecaprenyldiphospho-muramoylpentapeptide beta-N-acetylglucosaminyltransferase (EC 2.4.1.227). Genes: murG (BEN49_01500, A0A1G1TDT2)
  di-trans,octa-cis-undecaprenyl diphospho-N-acetyl-alpha-D-muramoyl-L-alanyl-D-glutamyl-meso-2,6-diaminopimeloyl-D-alanyl-D-alanine + UDP-N-acetyl-alpha-D-glucosamine = di-trans,octa-cis-undecaprenyl diphospho-[N-acetyl-alpha-D-glucosaminyl-(1->4)]-N-acetyl-alpha-D-muramoyl-L-alanyl-D-glutamyl-meso-2,6-diaminopimeloyl-D-alanyl-D-alanine + UDP + H(+) [RHEA:31227]
Other members. Genes: BEN49_10745 (A0A1G1T8W2), BEN49_24375 (A0A1G1TG50), BEN49_18570 (A0A1G1TLJ6)
